Chorismate biosynthesis in Cafeteria roenbergensis

Class: Metabolic intermediate biosynthesis. Proteins placed by automatic annotation (unreviewed entries).

Sub-pathway: chorismate from D-erythrose 4-phosphate and phosphoenolpyruvate
Step 1 of 7: 3-deoxy-7-phosphoheptulonate synthase (EC 2.5.1.54). Genes: FNF29_08116 (A0A5A8C020)
  D-erythrose 4-phosphate + phosphoenolpyruvate + H2O = 7-phospho-2-dehydro-3-deoxy-D-arabino-heptonate + phosphate [RHEA:14717]
Step 6 of 7: 3-phosphoshikimate 1-carboxyvinyltransferase (EC 2.5.1.19); shikimate kinase (EC 2.7.1.71). Genes: FNF29_07505 (A0A5A8C3E0)
  3-phosphoshikimate + phosphoenolpyruvate = 5-O-(1-carboxyvinyl)-3-phosphoshikimate + phosphate [RHEA:21256]
  shikimate + ATP = 3-phosphoshikimate + ADP + H(+) [RHEA:13121]
Step 7 of 7: chorismate synthase (EC 4.2.3.5). Genes: FNF29_02529 (A0A5A8CNJ7)
  5-O-(1-carboxyvinyl)-3-phosphoshikimate = chorismate + phosphate [RHEA:21020]
